Organism: Ananas comosus
Source: MapMan bin assignment (PLAZA 5.0)

Genes assigned to this bin (1):
- LOC109725246 (THO complex subunit 3)

MapMan bin: RNA processing > messenger ribonucleoparticle (mRNP) export > TREX/THO mRNP trafficking complex > THO subcomplex > component THOC3/Tex1
Identifier: 16.10.1.1.3
Parent bin: RNA processing > messenger ribonucleoparticle (mRNP) export > TREX/THO mRNP trafficking complex > THO subcomplex
